EMBL GEMs Marinomonas aquimarina CECT 5080: Amino acids and related molecules
Organism: Marinomonas aquimarina CECT 5080
3 reactions and 2 genes.
The model file names no subsystems; reactions are grouped by the subsystem or pathway that their identifiers have in BiGG, VMH, KEGG or MetaCyc, so a group may be only a fragment of its pathway.

1. Phosphoribosyl AMP cyclohydrolase (PRAMPC_1), EC 3.5.4.19
   H+ + H2O + 1-(5-Phosphoribosyl)-AMP => 1-(5-Phosphoribosyl)-5-[(5-phosphoribosylamino)methylideneamino]imidazole-4-carboxamide  (cytosol)
   Genes: WP_067207482.1

2. L methionine S oxide reductase  trdrd (METSR_S1), EC 1.8.4.13, 1.8.4.14
   Reduced thioredoxin + L Methionine S oxide => H2O + L-Methionine + Oxidized thioredoxin  (cytosol)
   Genes: WP_067208788.1

3. L methionine S oxide reductase  H2O2 (METSR_S2)
   Hydrogen peroxide + L-Methionine => H2O + L Methionine S oxide  (cytosol)
   Genes: WP_067208788.1

Genes: WP_067208788.1, WP_067207482.1